A KEGG organism pathway
Organism: Bacillus sonorensis (Prokaryotes > Bacteria > Bacilli > Bacillus)
Derived from the reference map by orthology, which does not show that the pathway is active here.

Reaction sequence 1
Step 1: D-Glyceraldehyde 3-phosphate + Pyruvate <=> 1-Deoxy-D-xylulose 5-phosphate. Pyruvate + D-Glyceraldehyde 3-phosphate <=> 1-Deoxy-D-xylulose 5-phosphate + CO2 (R05636, EC 2.2.1.7). Catalysed by 1-deoxy-D-xylulose-5-phosphate synthase: S101395_01999.
Step 2: 1-Deoxy-D-xylulose 5-phosphate => 2-C-Methyl-D-erythritol 4-phosphate. 2-C-Methyl-D-erythritol 4-phosphate + NADP+ <=> 1-Deoxy-D-xylulose 5-phosphate + NADPH + H+ (R05688, EC 1.1.1.267). Catalysed by 1-deoxy-D-xylulose-5-phosphate reductoisomerase: S101395_03076.
Step 3: 2-C-Methyl-D-erythritol 4-phosphate => 4-(Cytidine 5'-diphospho)-2-C-methyl-D-erythritol. 2-C-Methyl-D-erythritol 4-phosphate + CTP <=> 4-(Cytidine 5'-diphospho)-2-C-methyl-D-erythritol + Diphosphate (R05633, EC 2.7.7.60). Catalysed by 2-C-methyl-D-erythritol 4-phosphate cytidylyltransferase: ispD (S101395_00123).
Step 4: 4-(Cytidine 5'-diphospho)-2-C-methyl-D-erythritol => 2-Phospho-4-(cytidine 5'-diphospho)-2-C-methyl-D-erythritol. 4-(Cytidine 5'-diphospho)-2-C-methyl-D-erythritol + ATP <=> 2-Phospho-4-(cytidine 5'-diphospho)-2-C-methyl-D-erythritol + ADP (R05634, EC 2.7.1.148). Catalysed by 4-diphosphocytidyl-2-C-methyl-D-erythritol kinase: ispE (S101395_00060).
Step 5: 2-Phospho-4-(cytidine 5'-diphospho)-2-C-methyl-D-erythritol => 2-C-Methyl-D-erythritol 2,4-cyclodiphosphate. 2-Phospho-4-(cytidine 5'-diphospho)-2-C-methyl-D-erythritol <=> 2-C-Methyl-D-erythritol 2,4-cyclodiphosphate + CMP (R05637, EC 4.6.1.12). Catalysed by 2-C-methyl-D-erythritol 2,4-cyclodiphosphate synthase: ispF (S101395_00124).
Step 6: 2-C-Methyl-D-erythritol 2,4-cyclodiphosphate => 1-Hydroxy-2-methyl-2-butenyl 4-diphosphate. 2-C-Methyl-D-erythritol 2,4-cyclodiphosphate + 2 Reduced ferredoxin <=> 1-Hydroxy-2-methyl-2-butenyl 4-diphosphate + H2O + 2 Oxidized ferredoxin (R08689, EC 1.17.7.1). Catalysed by (E)-4-hydroxy-3-methylbut-2-enyl-diphosphate synthase: gcpE (S101395_01841). Alternatively: 1-Hydroxy-2-methyl-2-butenyl 4-diphosphate + H2O + Oxidized flavodoxin <=> 2-C-Methyl-D-erythritol 2,4-cyclodiphosphate + Reduced flavodoxin (R10859, EC 1.17.7.3). Catalysed by (E)-4-hydroxy-3-methylbut-2-enyl-diphosphate synthase: gcpE.
Step 7: 1-Hydroxy-2-methyl-2-butenyl 4-diphosphate => Isopentenyl diphosphate. 1-Hydroxy-2-methyl-2-butenyl 4-diphosphate + 2 Reduced ferredoxin + 2 H+ <=> Isopentenyl diphosphate + 2 Oxidized ferredoxin + H2O (R05884, EC 1.17.7.4). Catalysed by 4-hydroxy-3-methylbut-2-en-1-yl diphosphate reductase: ispH (S101395_01830).
Step 8: Isopentenyl diphosphate <=> Dimethylallyl diphosphate (R01123, EC 5.3.3.2). Catalysed by isopentenyl-diphosphate Delta-isomerase: S101395_02180.

Reaction sequence 2
Step 1: Dimethylallyl diphosphate + Isopentenyl diphosphate => Geranyl diphosphate. Dimethylallyl diphosphate + Isopentenyl diphosphate <=> Diphosphate + Geranyl diphosphate (R01658, EC 2.5.1.1). Catalysed by geranylgeranyl diphosphate synthase, type II: ggpS (S101395_01998).
Step 2: Geranyl diphosphate + Isopentenyl diphosphate => trans,trans-Farnesyl diphosphate. Geranyl diphosphate + Isopentenyl diphosphate <=> Diphosphate + trans,trans-Farnesyl diphosphate (R02003, EC 2.5.1.10). Catalysed by geranylgeranyl diphosphate synthase, type II: ggpS.
Step 3: trans,trans-Farnesyl diphosphate + Isopentenyl diphosphate => Geranylgeranyl diphosphate. trans,trans-Farnesyl diphosphate + Isopentenyl diphosphate <=> Diphosphate + Geranylgeranyl diphosphate (R02061, EC 2.5.1.29). Catalysed by geranylgeranyl diphosphate synthase, type II: ggpS.

Further reactions
- Acetyl-CoA <=> Acetoacetyl-CoA. 2 Acetyl-CoA <=> CoA + Acetoacetyl-CoA (R00238, EC 2.3.1.9). Catalysed by acetyl-CoA C-acetyltransferase: atoB (S101395_00421).
- trans-Anhydromevalonate 5-phosphate => Isopentenyl phosphate. trans-Anhydromevalonate 5-phosphate <=> Isopentenyl phosphate + CO2 (R12895, EC 4.1.1.126). Catalysed by flavin prenyltransferase: ubiX (S101395_04599).
- 1-Hydroxy-2-methyl-2-butenyl 4-diphosphate => Dimethylallyl diphosphate. Dimethylallyl diphosphate + 2 Oxidized ferredoxin + H2O <=> 1-Hydroxy-2-methyl-2-butenyl 4-diphosphate + 2 Reduced ferredoxin + 2 H+ (R08210, EC 1.17.7.4). Catalysed by 4-hydroxy-3-methylbut-2-en-1-yl diphosphate reductase: ispH.
- trans,trans-Farnesyl diphosphate => di-trans,poly-cis-Undecaprenyl diphosphate. trans,trans-Farnesyl diphosphate + 8 Isopentenyl diphosphate <=> di-trans,poly-cis-Undecaprenyl diphosphate + 8 Diphosphate (R06447, EC 2.5.1.31). Catalysed by undecaprenyl diphosphate synthase: uppS (S101395_03078).
- trans,trans-Farnesyl diphosphate => all-trans-Heptaprenyl diphosphate. trans,trans-Farnesyl diphosphate + 4 Isopentenyl diphosphate <=> all-trans-Heptaprenyl diphosphate + 4 Diphosphate (R09247, EC 2.5.1.30). Catalysed by heptaprenyl diphosphate synthase component 1: S101395_02192; heptaprenyl diphosphate synthase component 2: S101395_02194.

This pathway is Terpenoid backbone biosynthesis - Bacillus sonorensis.
KEGG pathway bson00900
Class: Metabolism > Metabolism of terpenoids and polyketides

Modules complete in this genome
- C10-C20 isoprenoid biosynthesis, bacteria (M00364)
- C5 isoprenoid biosynthesis, non-mevalonate pathway (M00096)
